Pyruvate metabolism in Veillonella denticariosi JCM 15641
Subsystem of AGORA2 Veillonella denticariosi JCM 15641, a genome-scale metabolic model of Veillonella denticariosi JCM 15641, version 2.01. It holds 15 reactions and 15 genes.

1. alcohol dehydrogenase (glycerol), EC 1.1.1.1
   D-Glyceraldehyde + proton + Nicotinamide adenine dinucleotide - reduced ⇌ Glycerol + Nicotinamide adenine dinucleotide  (cytosol)
   Genes: VEHSUH05_RS03890

2. Lactaldehyde Dehydrogenase, EC 1.2.1.22
   Water + (S)-lactaldehyde + Nicotinamide adenine dinucleotide → 2 proton + L-lactate + Nicotinamide adenine dinucleotide - reduced  (cytosol)
   Genes: VEHSUH05_RS02425

3. L-Lactate dehydrogenase, irreversible
   2 Ferricytochrome c + L-lactate → 2 Ferrocytochrome C + 2 proton + Pyruvate  (cytosol)
   Genes: VEHSUH05_RS05200

4. D-Lactate Dehydrogenase, EC 1.1.1.28
   D-lactate + Nicotinamide adenine dinucleotide ⇌ proton + Nicotinamide adenine dinucleotide - reduced + Pyruvate  (cytosol)

5. pyruvate formate lyase, EC 2.3.1.54
   Coenzyme A + Pyruvate → Acetyl-CoA + Formate  (cytosol)
   Genes: (VEHSUH05_RS01195 or VEHSUH05_RS01200) or VEHSUH05_RS01190

6. Acetyl-CoA:carbon-dioxide ligase (ADP-forming), EC 6.4.1.2
   Acetyl-CoA + Carboxybiotin-carboxyl-carrier protein → Holocarboxylase (biotin covalent bound to Lys residue of apoC) + Malonyl-CoA  (cytosol)
   Genes: VEHSUH05_RS08615 and VEHSUH05_RS08615

7. Pyruvate-flavodoxin oxidoreductase (EC 1.2.7.-), EC 1.2.7.1
   Acetyl-CoA + Carbon dioxide + Reduced ferredoxin ⇌ Coenzyme A + Oxidized ferredoxin + proton + Pyruvate  (cytosol)
   Genes: VEHSUH05_RS02465

8. pyruvate oxidase, EC 1.2.2.2
   Water + Pyruvate + Ubiquinone-8 → Acetate + Carbon dioxide + Ubiquinol-8  (cytosol)
   Genes: VEHSUH05_RS07185

9. acetate kinase, EC 2.7.2.1
   Acetate + ATP ⇌ Acetyl phosphate + ADP  (cytosol)
   Genes: VEHSUH05_RS08555

10. phosphotransacetylase, EC 2.3.1.8
   Acetyl-CoA + hydrogenphosphate ⇌ Acetyl phosphate + Coenzyme A  (cytosol)
   Genes: VEHSUH05_RS04225

11. L-Lactate dehydrogenase (ubiquinone), EC 1.1.2.3
   L-lactate + Ubiquinone-8 → Pyruvate + Ubiquinol-8  (cytosol)
   Genes: VEHSUH05_RS05200

12. L-Lactate dehydrogenase (menaquinone), EC 1.1.2.3
   L-lactate + Menaquinone 8 → Menaquinol 8 + Pyruvate  (cytosol)
   Genes: VEHSUH05_RS05200

13. Malic Enzyme (NADP), EC 1.1.1.40
   L-malate + Nicotinamide adenine dinucleotide phosphate → Carbon dioxide + Nicotinamide adenine dinucleotide phosphate - reduced + Pyruvate  (cytosol)
   Genes: VEHSUH05_RS02040

14. Hydroxyacylglutathione Hydrolase, EC 3.1.2.6
   Water + (R)-S-lactoylglutathionate(1-) → Reduced glutathione + proton + D-lactate  (cytosol)
   Genes: VEHSUH05_RS08455 or VEHSUH05_RS06510

15. Lactoylglutathione Lyase, EC 4.4.1.5
   Reduced glutathione + methylglyoxal → (R)-S-lactoylglutathionate(1-)  (cytosol)
   Genes: VEHSUH05_RS02370